CMP-3-deoxy-D-manno-octulosonate biosynthesis in Arundinibacter roseus

Class: Nucleotide-sugar biosynthesis. Proteins placed by automatic annotation (unreviewed entries).

Sub-pathway: CMP-3-deoxy-D-manno-octulosonate from 3-deoxy-D-manno-octulosonate and CTP
Step 1 of 1: 3-deoxy-manno-octulosonate cytidylyltransferase (EC 2.7.7.38). Genes: kdsB (EZE20_20030, A0A4R4K3U3)
  3-deoxy-alpha-D-manno-oct-2-ulosonate + CTP = CMP-3-deoxy-beta-D-manno-octulosonate + diphosphate [RHEA:23448]
